A KEGG organism pathway
Organism: Thermococcus onnurineus (Prokaryotes > Archaea > Methanobacteriota > Thermococcus)
Derived from the reference map by orthology, which does not show that the pathway is active here.

Reactions
  L-Tyrosine <=> 3-(4-Hydroxyphenyl)pyruvate. L-Tyrosine + 2-Oxoglutarate <=> 3-(4-Hydroxyphenyl)pyruvate + L-Glutamate (R00734, EC 2.6.1.1, 2.6.1.9). Catalysed by aspartate aminotransferase: TON_1259, TON_1141; histidinol-phosphate aminotransferase: TON_0678, TON_0886.
  L-Tyrosine => Tyramine. L-Tyrosine <=> Tyramine + CO2 (R00736, EC 4.1.1.25). Catalysed by tyrosine decarboxylase / aspartate 1-decarboxylase: TON_1710.

The pathway described above: Tyrosine metabolism - Thermococcus onnurineus
KEGG pathway ton00350
Class: Metabolism > Amino acid metabolism
